L-tryptophan biosynthesis in Lacticaseibacillus rhamnosus GG

Class: Amino-acid biosynthesis. Proteins placed by automatic annotation (unreviewed entries).

Sub-pathway: L-tryptophan from chorismate
Step 2 of 5: anthranilate phosphoribosyltransferase (EC 2.4.2.18). Genes: trpD (LRHM_0102, A0A7S7FM04)
  N-(5-phospho-beta-D-ribosyl)anthranilate + diphosphate = 5-phospho-alpha-D-ribose 1-diphosphate + anthranilate [RHEA:11768]
Step 3 of 5: phosphoribosylanthranilate isomerase (EC 5.3.1.24). Genes: trpF (LRHM_0100, A0A7S7FMM3)
  N-(5-phospho-beta-D-ribosyl)anthranilate = 1-(2-carboxyphenylamino)-1-deoxy-D-ribulose 5-phosphate [RHEA:21540]
Step 4 of 5: indole-3-glycerol-phosphate synthase (EC 4.1.1.48). Genes: trpC (LRHM_0101, A0A7S7FLU5)
  1-(2-carboxyphenylamino)-1-deoxy-D-ribulose 5-phosphate + H(+) = (1S,2R)-1-C-(indol-3-yl)glycerol 3-phosphate + CO2 + H2O [RHEA:23476]
Step 5 of 5: tryptophan synthase (EC 4.2.1.20). Genes: trpA (LRHM_0098, A0A7S7FLT8), trpB (LRHM_0099, A0A7S7FLX1)
  (1S,2R)-1-C-(indol-3-yl)glycerol 3-phosphate + L-serine = D-glyceraldehyde 3-phosphate + L-tryptophan + H2O [RHEA:10532]
